Tetrahydrofolate interconversion in Sphingomonas lacunae

Class: One-carbon metabolism. Proteins placed by automatic annotation (unreviewed entries).

Member: glycine hydroxymethyltransferase (EC 2.1.2.1); D-alanine 2-hydroxymethyltransferase (EC 2.1.2.7). Genes: glyA (GV829_09820, A0A6M4AUC7)
  (6R)-5,10-methylene-5,6,7,8-tetrahydrofolate + glycine + H2O = (6S)-5,6,7,8-tetrahydrofolate + L-serine [RHEA:15481]
  (6R)-5,10-methylene-5,6,7,8-tetrahydrofolate + D-alanine + H2O = 2-methylserine + (6S)-5,6,7,8-tetrahydrofolate [RHEA:10064]
Member: methylenetetrahydrofolate reductase (NADH) (EC 1.5.1.54); methylenetetrahydrofolate reductase [NAD(P)H] (EC 1.5.1.20). Genes: metF (GV829_01185, A0A6M4AR80)
  (6S)-5-methyl-5,6,7,8-tetrahydrofolate + NAD(+) = (6R)-5,10-methylene-5,6,7,8-tetrahydrofolate + NADH + H(+) [RHEA:19821]
Member: methenyltetrahydrofolate cyclohydrolase (EC 3.5.4.9); methylenetetrahydrofolate dehydrogenase (NADP(+)) (EC 1.5.1.5). Genes: folD (GV829_06500, A0A6M4ATU1)
  (6R)-5,10-methenyltetrahydrofolate + H2O = (6R)-10-formyltetrahydrofolate + H(+) [RHEA:23700]
  (6R)-5,10-methylene-5,6,7,8-tetrahydrofolate + NADP(+) = (6R)-5,10-methenyltetrahydrofolate + NADPH [RHEA:22812]
